# Protein biosynthesis > ribosome biogenesis > large ribosomal subunit (LSU) > LSU processome > 60S ribosomal subunit cytoplasmic maturation > ribosome assembly factor (eIF6)

Organism: Marchantia polymorpha
Source: MapMan bin assignment (PLAZA 5.0)

Genes assigned to this bin (1):
- Mapoly0001s0181

Identifier: 17.1.2.2.3.8
Parent bin: Protein biosynthesis > ribosome biogenesis > large ribosomal subunit (LSU) > LSU processome > 60S ribosomal subunit cytoplasmic maturation
